alpha-Linolenic acid metabolism - Pseudoalteromonas spongiae
KEGG pathway pspo00592
Organism: Pseudoalteromonas spongiae (Prokaryotes > Bacteria > other Gammaproteobacteria > Pseudoalteromonas)
Derived from the reference map by orthology, which does not show that the pathway is active here.
Class: Metabolism > Lipid metabolism

## Reactions
* 3-Oxo-OPC8-CoA => OPC6-CoA. OPC6-CoA + Acetyl-CoA <=> CoA + 3-Oxo-OPC8-CoA (R07891, EC 2.3.1.16). Catalysed by acetyl-CoA acyltransferase: fadA (PSPO_a0011), fadA (PSPO_a0938).
* 3-Oxo-OPC6-CoA => OPC4-CoA. OPC4-CoA + Acetyl-CoA <=> CoA + 3-Oxo-OPC6-CoA (R07895, EC 2.3.1.16). Catalysed by acetyl-CoA acyltransferase: fadA.
* 3-Oxo-OPC4-CoA => (+)-7-Isojasmonic acid CoA. (+)-7-Isojasmonic acid CoA + Acetyl-CoA <=> CoA + 3-Oxo-OPC4-CoA (R07899, EC 2.3.1.16). Catalysed by acetyl-CoA acyltransferase: fadA.
* Phosphatidylcholine => (9Z,12Z,15Z)-Octadecatrienoic acid. Phosphatidylcholine + H2O <=> 1-Acyl-sn-glycero-3-phosphocholine + (9Z,12Z,15Z)-Octadecatrienoic acid (R07859, EC 3.1.1.4). Catalysed by phospholipase A1/A2: pldA (PSPO_a2920).
* Phosphatidylcholine => (9Z,12Z,15Z)-Octadecatrienoic acid. Phosphatidylcholine + H2O <=> 2-Acyl-sn-glycero-3-phosphocholine + (9Z,12Z,15Z)-Octadecatrienoic acid (R07860, EC 3.1.1.32). Catalysed by phospholipase A1/A2: pldA.
